Pathway: Homologous recombination - Acinetobacter lactucae
KEGG pathway alc03440
Organism: Acinetobacter lactucae (Prokaryotes > Bacteria > other Gammaproteobacteria > Acinetobacter)
Projected from a reference pathway through KEGG orthologs, so not all of it need apply to this organism.
Class: Genetic Information Processing > Replication and repair

Homologous recombination (HR) is essential for the accurate repair of DNA double-strand breaks (DSBs), potentially lethal lesions. HR takes place in the late S-G2 phase of the cell cycle and involves the generation of a single-stranded region of DNA, followed by strand invasion, formation of a Holliday junction, DNA synthesis using the intact strand as a template, branch migration and resolution. It is investigated that RecA/Rad51 family proteins play a central role. The breast cancer susceptibility protein Brca2 and the RecQ helicase BLM (Bloom syndrome mutated) are tumor suppressors that maintain genome integrity, at least in part, through HR.

## Genes
  OTEC02_00830: single-stranded-DNA-specific exonuclease RecJ [K07462; EC 3.1.-.-]
  OTEC02_01005: recombinase RecB [K03111]
  OTEC02_00015: DNA replication/repair protein RecF [K03629]
  OTEC02_04795: DNA repair protein RecO [K03584]
  OTEC02_09870: recombination protein RecR [K06187]
  OTEC02_07635: DNA recombination/repair protein RecA [K03553]
  OTEC02_15715: DNA polymerase I [K02335; EC 2.7.7.7]
  OTEC02_04620: Holliday junction branch migration protein RuvA [K03550]
  OTEC02_04615: Holliday junction branch migration DNA helicase RuvB [K03551; EC 5.6.2.4]
  OTEC02_10555: crossover junction endodeoxyribonuclease RuvC [K01159; EC 3.1.21.10]
  OTEC02_02035: DNA helicase RecG [K03655; EC 5.6.2.4]
  OTEC02_16980: exonuclease V subunit beta [K03582; EC 3.1.11.5]
  OTEC02_16985: exonuclease V subunit gamma [K03583; EC 3.1.11.5]
  OTEC02_16975: exodeoxyribonuclease V subunit alpha [K03581; EC 3.1.11.5]
  OTEC02_10820: DNA polymerase III subunit alpha [K02337; EC 2.7.7.7]
  OTEC02_00010: DNA polymerase III subunit beta [K02338; EC 2.7.7.7]
  OTEC02_07200: DNA polymerase III subunit gamma/tau [K02343; EC 2.7.7.7]
  OTEC02_16065: DNA polymerase III subunit delta [K02340; EC 2.7.7.7]
  OTEC02_10320: DNA polymerase III subunit delta' [K02341; EC 2.7.7.7]
  OTEC02_13610: DNA polymerase III subunit epsilon [K14159; EC 3.1.26.4, 2.7.7.7]
  OTEC02_17625: DNA polymerase III subunit chi [K02339; EC 2.7.7.7]
  OTEC02_16925: primosomal protein N' [K04066; EC 5.6.2.4]
